3,4-dihydroxybenzoate biosynthesis in Trichoderma guizhouense

Class: Aromatic compound metabolism. Proteins placed by automatic annotation (unreviewed entries).

Sub-pathway: 3,4-dihydroxybenzoate from 3-dehydroquinate
Step 1 of 2: 3-dehydroquinate dehydratase (EC 4.2.1.10). Genes: qutE (A0O28_0081960, A0A1T3CK59)
  3-dehydroquinate = 3-dehydroshikimate + H2O [RHEA:21096]
